XMP biosynthesis via de novo pathway in Palleronia caenipelagi

Class: Purine metabolism. Proteins placed by automatic annotation (unreviewed entries).

Sub-pathway: XMP from IMP
Step 1 of 1: IMP dehydrogenase (EC 1.1.1.205). Genes: guaB (FEV53_15230, A0A547PNI7)
  IMP + NAD(+) + H2O = XMP + NADH + H(+) [RHEA:11708]
